Organism: Candidatus Velamenicoccus archaeovorus LiM, genome GCF_004102945.1 (Other_Bacteria); 4 of 11 orthologous groups of one pathway present.

- Gad, Gluconate dehydratase (COG4948; EC 4.2.1.39): BU251_RS02360 (WP_228767837.1, 358 aa)
- CutA, Glyceraldehyde dehydrogenase large chain (COG1529; EC 1.2.99.8): BU251_RS01490 (WP_128699137.1, 772 aa)
- CutB, Glyceraldehyde dehydrogenase medium chain (COG1319; EC 1.2.99.8): BU251_RS01480 (WP_128699135.1, 277 aa)
- CutC, Glyceraldehyde dehydrogenase small chain (COG2080; EC 1.2.99.8): BU251_RS01485 (WP_128699136.1, 157 aa)
Not found in this genome: Gdh (COG1063), Gld (COG2303), Gnl (COG3386), GntK (COG3265), GntF (COG1070), GckA (COG2379), GarK (COG1929)

Pathway or system: Non-phosphorylated Entner-Doudoroff pathway.
